Ergothioneine biosynthesis in Actinopolymorpha rutila

Class: Amino-acid biosynthesis. Proteins placed by automatic annotation (unreviewed entries).

Member: glutamate--cysteine ligase (EC 6.3.2.2). Genes: egtA (F4554_003054, A0A852ZPG6)
  L-cysteine + L-glutamate + ATP = gamma-L-glutamyl-L-cysteine + ADP + phosphate + H(+) [RHEA:13285]
Member: L-histidine N(alpha)-methyltransferase (EC 2.1.1.44). Genes: egtD (F4554_003051, A0A852ZDN0)
  L-histidine + 3 S-adenosyl-L-methionine = hercynine + 3 S-adenosyl-L-homocysteine + 3 H(+) [RHEA:38471]
Member: gamma-glutamyl hercynylcysteine S-oxide synthase (EC 1.14.99.50). Genes: egtB (F4554_003053, A0A852ZE05)
  gamma-L-glutamyl-L-cysteine + hercynine + O2 = gamma-L-glutamyl-hercynylcysteine S-oxide + H2O [RHEA:42672]
Member: gamma-glutamyl hercynylcysteine S-oxide hydrolase (EC 3.5.1.118). Genes: egtC (F4554_003052, A0A852ZBX3)
  gamma-L-glutamyl-hercynylcysteine S-oxide + H2O = S-(hercyn-2-yl)-L-cysteine S-oxide + L-glutamate [RHEA:42684]
